A KEGG organism pathway
Organism: Pragia fontium (Prokaryotes > Bacteria > Enterobacteria > Pragia)
The steps and any description are KEGG's general ones. This genome's genes are matched to them by orthology.

Reactions:
  UDP-N-acetyl-alpha-D-glucosamine => UDP-N-acetyl-3-(1-carboxyvinyl)-D-glucosamine. Phosphoenolpyruvate + UDP-N-acetyl-alpha-D-glucosamine <=> UDP-N-acetyl-3-(1-carboxyvinyl)-D-glucosamine + Orthophosphate (R00660, EC 2.5.1.7). Catalysed by UDP-N-acetylglucosamine 1-carboxyvinyltransferase: QQ39_15345.
  UDP-N-acetyl-3-(1-carboxyvinyl)-D-glucosamine => UDP-N-acetylmuramate. UDP-N-acetylmuramate + NAD+ <=> UDP-N-acetyl-3-(1-carboxyvinyl)-D-glucosamine + NADH + H+ (R03191, EC 1.3.1.98). Catalysed by UDP-N-acetylmuramate dehydrogenase: murB (QQ39_01940).
  UDP-N-acetylmuramate => UDP-N-acetylmuramoyl-L-alanine. ATP + UDP-N-acetylmuramate + L-Alanine <=> ADP + Orthophosphate + UDP-N-acetylmuramoyl-L-alanine (R03193, EC 6.3.2.8). Catalysed by UDP-N-acetylmuramate--alanine ligase: QQ39_04485.
  UDP-N-acetylmuramoyl-L-alanine => UDP-N-acetylmuramoyl-L-alanyl-D-glutamate. ATP + UDP-N-acetylmuramoyl-L-alanine + D-Glutamate <=> ADP + Orthophosphate + UDP-N-acetylmuramoyl-L-alanyl-D-glutamate (R02783, EC 6.3.2.9). Catalysed by UDP-N-acetylmuramoylalanine--D-glutamate ligase: murD (QQ39_04470).
  UDP-N-acetylmuramoyl-L-alanyl-gamma-D-glutamyl-L-lysine + D-Alanyl-D-alanine => UDPMurNAc(oyl-L-Ala-D-gamma-Glu-L-Lys-D-Ala-D-Ala). ATP + UDP-N-acetylmuramoyl-L-alanyl-gamma-D-glutamyl-L-lysine + D-Alanyl-D-alanine <=> ADP + Orthophosphate + UDPMurNAc(oyl-L-Ala-D-gamma-Glu-L-Lys-D-Ala-D-Ala) (R04573, EC 6.3.2.10). Catalysed by UDP-N-acetylmuramoyl-tripeptide--D-alanyl-D-alanine ligase: murF (QQ39_04460).
  UDPMurNAc(oyl-L-Ala-D-gamma-Glu-L-Lys-D-Ala-D-Ala) + di-trans,poly-cis-Undecaprenyl phosphate => MurAc(oyl-L-Ala-D-gamma-Glu-L-Lys-D-Ala-D-Ala)-diphospho-undecaprenol. UDPMurNAc(oyl-L-Ala-D-gamma-Glu-L-Lys-D-Ala-D-Ala) + di-trans,poly-cis-Undecaprenyl phosphate <=> UMP + MurAc(oyl-L-Ala-D-gamma-Glu-L-Lys-D-Ala-D-Ala)-diphospho-undecaprenol (R05629, EC 2.7.8.13). Catalysed by phospho-N-acetylmuramoyl-pentapeptide-transferase: mraY (QQ39_04465).
  MurAc(oyl-L-Ala-D-gamma-Glu-L-Lys-D-Ala-D-Ala)-diphospho-undecaprenol => Undecaprenyl-diphospho-N-acetylmuramoyl-(N-acetylglucosamine)-L-alanyl-gamma-D-glutamyl-L-lysyl-D-alanyl-D-alanine. MurAc(oyl-L-Ala-D-gamma-Glu-L-Lys-D-Ala-D-Ala)-diphospho-undecaprenol + UDP-N-acetyl-alpha-D-glucosamine <=> Undecaprenyl-diphospho-N-acetylmuramoyl-(N-acetylglucosamine)-L-alanyl-gamma-D-glutamyl-L-lysyl-D-alanyl-D-alanine + UDP (R05662, EC 2.4.1.227). Catalysed by UDP-N-acetylglucosamine--N-acetylmuramyl-(pentapeptide) pyrophosphoryl-undecaprenol N-acetylglucosamine transferase: murG (QQ39_04480).
  UDP-N-acetylmuramoyl-L-alanyl-D-glutamate => UDP-N-acetylmuramoyl-L-alanyl-gamma-D-glutamyl-meso-2,6-diaminopimelate. ATP + UDP-N-acetylmuramoyl-L-alanyl-D-glutamate + meso-2,6-Diaminoheptanedioate <=> ADP + Orthophosphate + UDP-N-acetylmuramoyl-L-alanyl-gamma-D-glutamyl-meso-2,6-diaminopimelate (R02788, EC 6.3.2.13). Catalysed by UDP-N-acetylmuramoyl-L-alanyl-D-glutamate--2,6-diaminopimelate ligase: murE (QQ39_04455).
  UDP-N-acetylmuramoyl-L-alanyl-gamma-D-glutamyl-meso-2,6-diaminopimelate + D-Alanyl-D-alanine => UDP-N-acetylmuramoyl-L-alanyl-D-glutamyl-6-carboxy-L-lysyl-D-alanyl-D-alanine. ATP + UDP-N-acetylmuramoyl-L-alanyl-gamma-D-glutamyl-meso-2,6-diaminopimelate + D-Alanyl-D-alanine <=> ADP + Orthophosphate + UDP-N-acetylmuramoyl-L-alanyl-D-glutamyl-6-carboxy-L-lysyl-D-alanyl-D-alanine (R04617, EC 6.3.2.10). Catalysed by UDP-N-acetylmuramoyl-tripeptide--D-alanyl-D-alanine ligase: murF.
  UDP-N-acetylmuramoyl-L-alanyl-D-glutamyl-6-carboxy-L-lysyl-D-alanyl-D-alanine + di-trans,poly-cis-Undecaprenyl phosphate => Undecaprenyl-diphospho-N-acetylmuramoyl-L-alanyl-D-glutamyl-meso-2,6-diaminopimeloyl-D-alanyl-D-alanine. UDP-N-acetylmuramoyl-L-alanyl-D-glutamyl-6-carboxy-L-lysyl-D-alanyl-D-alanine + di-trans,poly-cis-Undecaprenyl phosphate <=> UMP + Undecaprenyl-diphospho-N-acetylmuramoyl-L-alanyl-D-glutamyl-meso-2,6-diaminopimeloyl-D-alanyl-D-alanine (R05630, EC 2.7.8.13). Catalysed by phospho-N-acetylmuramoyl-pentapeptide-transferase: mraY.
  Undecaprenyl-diphospho-N-acetylmuramoyl-L-alanyl-D-glutamyl-meso-2,6-diaminopimeloyl-D-alanyl-D-alanine => Undecaprenyl-diphospho-N-acetylmuramoyl-(N-acetylglucosamine)-L-alanyl-D-glutamyl-meso-2,6-diaminopimeloyl-D-alanyl-D-alanine. Undecaprenyl-diphospho-N-acetylmuramoyl-L-alanyl-D-glutamyl-meso-2,6-diaminopimeloyl-D-alanyl-D-alanine + UDP-N-acetyl-alpha-D-glucosamine <=> Undecaprenyl-diphospho-N-acetylmuramoyl-(N-acetylglucosamine)-L-alanyl-D-glutamyl-meso-2,6-diaminopimeloyl-D-alanyl-D-alanine + UDP (R05032, EC 2.4.1.227). Catalysed by UDP-N-acetylglucosamine--N-acetylmuramyl-(pentapeptide) pyrophosphoryl-undecaprenol N-acetylglucosamine transferase: murG.
  UDP-N-acetyl-3-(1-carboxyvinyl)-D-glucosamine => UDP-N-acetylmuramate. UDP-N-acetylmuramate + NADP+ <=> UDP-N-acetyl-3-(1-carboxyvinyl)-D-glucosamine + NADPH + H+ (R03192, EC 1.3.1.98). Catalysed by UDP-N-acetylmuramate dehydrogenase: murB.
  D-Alanine <=> D-Alanyl-D-alanine. ATP + 2 D-Alanine <=> ADP + Orthophosphate + D-Alanyl-D-alanine (R01150, EC 6.3.2.4). Catalysed by D-alanine-D-alanine ligase: ddl (QQ39_04490).
  trans,trans-Farnesyl diphosphate => di-trans,poly-cis-Undecaprenyl diphosphate. trans,trans-Farnesyl diphosphate + 8 Isopentenyl diphosphate <=> di-trans,poly-cis-Undecaprenyl diphosphate + 8 Diphosphate (R06447, EC 2.5.1.31). Catalysed by undecaprenyl diphosphate synthase: QQ39_14010.
  di-trans,poly-cis-Undecaprenyl diphosphate => di-trans,poly-cis-Undecaprenyl phosphate. di-trans,poly-cis-Undecaprenyl diphosphate + H2O <=> di-trans,poly-cis-Undecaprenyl phosphate + Orthophosphate (R05627, EC 3.6.1.27). Catalysed by undecaprenyl-diphosphatase: QQ39_14755; undecaprenyl-diphosphatase: QQ39_02795.

Other genes on the map:
  mtgA (QQ39_15230): peptidoglycan transglycosylase [K03814; EC 2.4.99.28]
  mrcA (QQ39_01375): penicillin-binding protein 1A [K05366; EC 2.4.99.28, 3.4.16.4]
  QQ39_13630: penicillin-binding protein 1C [K05367; EC 2.4.99.28]
  QQ39_07000: penicillin-binding protein 2 [K05515; EC 3.4.16.4]
  QQ39_04450: cell division protein FtsI [K03587; EC 3.4.16.4]
  QQ39_06985: D-alanyl-D-alanine carboxypeptidase [K07258; EC 3.4.16.4]
  QQ39_02350: D-alanyl-D-alanine carboxypeptidase [K07259; EC 3.4.16.4, 3.4.21.-]

This pathway is Peptidoglycan biosynthesis - Pragia fontium.
KEGG pathway pfq00550
Class: Metabolism > Glycan biosynthesis and metabolism

Peptidoglycan is a macromolecule made of long aminosugar strands cross-linked by short peptides. It forms the cell wall in bacteria surrounding the cytoplasmic membrane. The glycan strands are typically comprised of repeating N-acetylglucosamine (GlcNAc) and N-acetylmuramic acid (MurNAc) disaccharides. Each MurNAc is linked to a peptide of three to five amino acid residues. Disaccharide subunits are first assembled on the cytoplasmic side of the bacterial membrane on a polyisoprenoid anchor (lipid I and II). Polymerization of disaccharide subunits by transglycosylases and cross-linking of glycan strands by transpeptidases occur on the other side of the membrane. Bacterial cell wall biosynthesis inhibitors form a major class of antibiotics.
